# RAP2.7 targets

Organism: Arabidopsis thaliana
Source: PlantRegMap

Targets from ChIP-seq or literature (1):
FT

Transcription factor gene: AT2G28550
